# Protein biosynthesis > ribosome biogenesis > rRNA biosynthesis > post-transcriptional rRNA modification > methylation > C/D small nucleolar ribonucleoprotein (snoRNP) rRNA methylation complex > auxiliary assembly component NUFIP

Organism: Brassica napus
Source: MapMan bin assignment (PLAZA 5.0)

Genes assigned to this bin (3):
- C09p58250
- A02p04900
- A10p21140

Identifier: 17.1.1.2.1.5.5
Parent bin: Protein biosynthesis > ribosome biogenesis > rRNA biosynthesis > post-transcriptional rRNA modification > methylation > C/D small nucleolar ribonucleoprotein (snoRNP) rRNA methylation complex
